One subsystem of EMBL GEMs Halodesulfovibrio marinisediminis DSM 17456, a genome-scale metabolic model of Halodesulfovibrio marinisediminis DSM 17456: 6 reactions and 4 genes.
The model file names no subsystems; reactions are grouped by the subsystem or pathway that their identifiers have in BiGG, VMH, KEGG or MetaCyc, so a group may be only a fragment of its pathway.

1. Formate-tetrahydrofolate ligase, EC 6.3.4.3
   ATP + Formate + 5,6,7,8-Tetrahydrofolate => 10-Formyltetrahydrofolate + ADP + Phosphate  (cytosol)
   Genes: WP_074215148.1

2. Methenyltetrahydrofolate cyclohydrolase, EC 3.5.4.9
   H2O + 5,10-Methenyltetrahydrofolate <=> 10-Formyltetrahydrofolate + H+  (cytosol)
   Genes: WP_074215148.1 or WP_074215149.1

3. Glycolaldehyde dehydrogenase, EC 1.2.1.21
   Glycolaldehyde + H2O + NAD+ => Glycolate + 2 H+ + NADH  (cytosol)

4. 2-amino-4-hydroxy-6-hydroxymethyldihydropteridine diphosphokinase
   ATP + 2 Amino 4 hydroxy 6 hydroxymethyl 7 8 dihydropteridine => AMP + H+ + 2 Amino 4 hydroxy 6 hydroxymethyl 7 8 dihydropteridine diphosphate  (cytosol)
   Genes: WP_084539310.1

5. Dihydropteroate synthase, EC 2.5.1.15
   4-Aminobenzoate + 2 Amino 4 hydroxy 6 hydroxymethyl 7 8 dihydropteridine diphosphate => Dihydropteroate + Diphosphate  (cytosol)
   Genes: WP_074214984.1

6. Methylenetetrahydrofolate dehydrogenase (NADP), EC 1.5.1.5
   5,10-Methylenetetrahydrofolate + NADP+ <=> 5,10-Methenyltetrahydrofolate + NADPH  (cytosol)
   Genes: WP_074215148.1 or WP_074215149.1

Subsystem: Folate Metabolism